# Caprolactam degradation - Sphingomonas aerolata
KEGG pathway saer00930
Organism: Sphingomonas aerolata (Prokaryotes > Bacteria > Alphaproteobacteria > Sphingomonas)
The steps and any description are KEGG's general ones. This genome's genes are matched to them by orthology.
Class: Metabolism > Xenobiotics biodegradation and metabolism

Reactions
- 5-Carboxy-2-pentenoyl-CoA => (3S)-3-Hydroxyadipyl-CoA. 5-Carboxy-2-pentenoyl-CoA + H2O <=> (3S)-3-Hydroxyadipyl-CoA (R06942, EC 4.2.1.17). Catalysed by enoyl-CoA hydratase: NEF64_04285.
- Cyclohexyl isocyanide => N-Cyclohexylformamide. N-Cyclohexylformamide <=> Cyclohexyl isocyanide + H2O (R05771, EC 4.2.1.103). Catalysed by cyclohexyl-isocyanide hydratase: NEF64_17665.
